Organism: Chitinibacter fontanus. Proteins placed by automatic annotation (unreviewed entries).

Sub-pathway: L-cysteine from L-serine
Step 1 of 2: serine O-acetyltransferase (EC 2.3.1.30). Genes: HZU75_16555 (A0A7D5ZB83)
  L-serine + acetyl-CoA = O-acetyl-L-serine + CoA [RHEA:24560]
Step 2 of 2: cysteine synthase (EC 2.5.1.47). Genes: cysK (HZU75_05235, A0A7D5V905), cysM (HZU75_15015, A0A7D5ZA08)
  O-acetyl-L-serine + hydrogen sulfide = L-cysteine + acetate [RHEA:14829]

Pathway: L-cysteine biosynthesis (amino-acid biosynthesis) in Chitinibacter fontanus.
